Calcium signaling pathway - Anolis sagrei ordinatus (Brown anole)
KEGG pathway asao04020
Organism: Anolis sagrei ordinatus (Brown anole) (Eukaryotes > Animals > Reptiles > Squamata)
Genes are placed on KEGG's reference pathway by orthology. The organism may not use every step.
Class: Environmental Information Processing > Signal transduction

Interactions and regulation (reference wiring, genes placed by orthology):
* SLC8A1 group (SLC8A1, SLC8A3, SLC8A2, 132764410 [SLC8A]) is linked to Sodium cation and Calcium cation (relation type not given).
* Calcium cation is linked to PLCD4/PLCD3/PLCD1 and MCU (relation type not given).
* PLCD4/PLCD3/PLCD1 is linked to ITPR1/ITPR2/ITPR3 via D-myo-Inositol 1,4,5-trisphosphate.
* PLCD4/PLCD3/PLCD1 is linked to PRKCA/PRKCB/PRKCG via Diacylglycerol.
* ITPR1/ITPR2/ITPR3 is linked to Calcium cation (relation type not given).
* PRKCA/PRKCB/PRKCG is linked to Calcium cation (relation type not given).
* CHRM1 group (CHRM1, CHRM3, CHRM5, ADRB1, ADRB2, ADRB3, DRD1, HRH2, HTR4, HTR5A, HTR6, HTR7, ADORA2A, ADORA2B, DRD5, 132775329 [HRH2], 132779135 [HRH2], 132777106 [HTR7], 132769906 [DRD5], 132782602 [DRD5], 132782652 [DRD5]) activates GNAL/132765931 [GNAS]/132765935 [GNAS].
* GNAL/132765931 [GNAS]/132765935 [GNAS] activates ADCY1 group (ADCY1, ADCY2, ADCY3, ADCY4, ADCY7, ADCY8, ADCY9).
* ADCY1 group is linked to PRKACB/132768719 [PKA] via 3',5'-Cyclic AMP.
* PRKACB/132768719 [PKA] inhibits PLN by phosphorylation.
* PLN inhibits ATP2A3/ATP2A1/ATP2A2.
* ATP2A3/ATP2A1/ATP2A2 is linked to Calcium cation (relation type not given).
* ATP2B3 group (ATP2B3, ATP2B2, ATP2B4, ATP2B1, 132770181 [ATP2B]) is linked to Calcium cation (relation type not given).
* STIM1/STIM2 activates ORAI2/ORAI3/132763490 [ORAI2].
* ORAI2/ORAI3/132763490 [ORAI2] is linked to Calcium cation (relation type not given).
* SLN inhibits ATP2A3/ATP2A1/ATP2A2.
* The complex of VDAC1/VDAC2/VDAC3 + PPIF + SLC25A5 group (SLC25A5, SLC25A31, SLC25A4, 132771634 [SLC25A4S]) is linked to Calcium cation (relation type not given).
* TNNC1/TNNC2 is linked to Calcium cation (relation type not given).
* CACNA1C group (CACNA1C, CACNA1D, CACNA1F, CACNA1S) is linked to Calcium cation (relation type not given).
* CACNA1C group activates RYR1/RYR2/RYR3.
* RYR1/RYR2/RYR3 is linked to Calcium cation (relation type not given).
* CACNA1A/CACNA1B/CACNA1E is linked to Calcium cation (relation type not given).
* CACNA1G/CACNA1H/CACNA1I is linked to Calcium cation (relation type not given).
* GRIN1 group (GRIN1, GRIN2A, GRIN2B, GRIN2C, GRIN2D, GRIN3A, GRIN3B, P2RX1, P2RX2, P2RX3, P2RX4, P2RX5, P2RX6, P2RX7, 132762611 [CHRNA7], 132762612 [CHRNA7], 132764205 [CHRNA7], 132768089 [CHRNA7]) is linked to Calcium cation (relation type not given).
* PHKG1 group (PHKG1, PHKG2, PHKA1, PHKA2, PHKB) binds CALM2 group (CALM2, CALML4, CALM1, CALML6, CALM3, 132764302 [CALM], 132775648 [CALM], 132779757 [CALM]).
* CALM2 group activates MYLK2 group (MYLK2, MYLK4, MYLK, MYLK3), PDE1B group (PDE1B, PDE1A, PDE1C, 132771788 [PDE1]) and ADCY1/ADCY3/ADCY8.
* CALM2 group is linked to Calcium cation (relation type not given).
* CALM2 group binds NOS1/NOS2/NOS3.
* PPP3CB group (PPP3CB, PPP3CA, PPP3CC, PPP3R1) binds CALM2 group.
* PPP3CB group activates NFATC1 group (NFATC1, NFATC2, NFATC3, NFATC4) and TFEB by dephosphorylation.
* CAMK1 group (CAMK1, CAMK1G, CAMK1D, CAMK2A, CAMK2G, CAMK2D, CAMK2B, CAMK4, 132781075 [CAMK4]) binds CALM2 group.
* EGF group (EGF, TGFA, PDGFA, PDGFB, PDGFD, PDGFC, FGF1, FGF2, FGF3, FGF4, FGF7, FGF16, FGF10, FGF8, FGF9, FGF6, FGF20, FGF5, FGF22, FGF18, FGF19, FGF21, FGF23, VEGFA, VEGFB, VEGFD, VEGFC, NGF, HGF, MST1, GDNF, 132780528 [VEGFA]) activates EGFR group (EGFR, ERBB2, ERBB3, ERBB4, PDGFRA, PDGFRB, FGFR1, FGFR2, FGFR4, FLT1, FLT4, NTRK1, NTRK2, NTRK3, MET, MST1R, RET, 132771374 [FGFR3], 132763093 [FLT1], 132776653 [KDR], 132777234 [KDR]).
* EGFR group activates PLCG1/PLCG2/132775158 [PLCG1].
* PLCG1/PLCG2/132775158 [PLCG1] is linked to ITPR1/ITPR2/ITPR3 via D-myo-Inositol 1,4,5-trisphosphate.
* PLCG1/PLCG2/132775158 [PLCG1] is linked to PRKCA/PRKCB/PRKCG via Diacylglycerol.
* F2R group (F2R, CHRM1, CHRM2, CHRM3, ADRA1A, ADRA1D, HRH1, HTR2C, HTR2B, HTR2A, AGTR1, GRPR, CCKAR, CCKBR, CXCR4, EDNRA, EDNRB, NTSR1, TACR1, TACR2, TACR3, AVPR1A, AVPR1B, OXTR, PTGER1, PTGER3, PTGFR, TBXA2R, PTAFR, TRHR, CYSLTR1, GRM1, GRM5, 132766419 [F2R], 132762777 [BDKRB2], 132762973 [EDNRB], 132773169 [TRHR], 132783164 [TRHR], 132779318 [LTB4R2]) activates GNA11 group (GNA11, GNA15, 132767334 [GNAQ], 132767337 [GNA14]).
* GNA11 group activates PLCB2 group (PLCB2, PLCB1, PLCB4, 132764411 [PLCB]).
* PLCB2 group is linked to ITPR1/ITPR2/ITPR3 via D-myo-Inositol 1,4,5-trisphosphate.
* PLCB2 group is linked to PRKCA/PRKCB/PRKCG via Diacylglycerol.
* 132779199 [IGH] activates PLCG1/PLCG2/132775158 [PLCG1].
* PLCE1 is linked to ITPR1/ITPR2/ITPR3 via D-myo-Inositol 1,4,5-trisphosphate.
* PLCE1 is linked to PRKCA/PRKCB/PRKCG via Diacylglycerol.
* PLCE1 is linked to 3',5'-Cyclic AMP (relation type not given).
* PLCZ1/132775663 [PLCZ] is linked to ITPR1/ITPR2/ITPR3 via D-myo-Inositol 1,4,5-trisphosphate.
* PLCZ1/132775663 [PLCZ] is linked to PRKCA/PRKCB/PRKCG via Diacylglycerol.
* CASQ1/132767956 [CASQ2] binds the complex of TRDN + ASPH + RYR1/RYR2/RYR3.
* PTK2B is linked to Calcium cation (relation type not given).
* 132776366 [CD38] is linked to RYR1/RYR2/RYR3 via Cyclic ADP-ribose.
* 132776366 [CD38] is linked to ATP and NADH (relation type not given).
* 132776366 [CD38] is linked to TPCN1/TPCN2 via Nicotinic acid adenine dinucleotide phosphate.
* TPCN1/TPCN2 is linked to Calcium cation (relation type not given).
* SPHK1/SPHK2 is linked to Sphingosine 1-phosphate (relation type not given).
* 1-Phosphatidyl-1D-myo-inositol 3,5-bisphosphate is linked to TPCN1/TPCN2 and MCOLN1/MCOLN2 (relation type not given).
* MCOLN1/MCOLN2 is linked to Calcium cation (relation type not given).
* ITPKA/ITPKB/ITPKC is linked to Calcium cation (relation type not given).

Genes:
* ASPH (132774871): aspartyl/asparaginyl beta-hydroxylase isoform X1 [K00476; EC 1.14.11.16]
* PHKG1 (132763444): phosphorylase b kinase gamma catalytic chain, skeletal muscle/heart isoform [K00871; EC 2.7.11.19]
* PHKG2 (132777767): phosphorylase b kinase gamma catalytic chain, liver/testis isoform [K00871; EC 2.7.11.19]
* MYLK2 (132772752): myosin light chain kinase 2, skeletal/cardiac muscle [K00907; EC 2.7.11.18]
* MYLK4 (132774544): myosin light chain kinase family member 4 isoform X1 [K00907; EC 2.7.11.18]
* MYLK (132774621): myosin light chain kinase, smooth muscle isoform X1 [K00907; EC 2.7.11.18]
* MYLK3 (132783323): myosin light chain kinase 3 [K00907; EC 2.7.11.18]
* ITPKA (132766328): inositol-trisphosphate 3-kinase A [K00911; EC 2.7.1.127]
* ITPKB (132776781): inositol-trisphosphate 3-kinase B [K00911; EC 2.7.1.127]
* ITPKC (132780115): inositol-trisphosphate 3-kinase C [K00911; EC 2.7.1.127]
* PLCG1 (132773206): 1-phosphatidylinositol 4,5-bisphosphate phosphodiesterase gamma-1 [K01116; EC 3.1.4.11]
* 132775158: 1-phosphatidylinositol 4,5-bisphosphate phosphodiesterase gamma-1-like isoform X1 [K01116; EC 3.1.4.11]
* 132776366: ADP-ribosyl cyclase/cyclic ADP-ribose hydrolase 1-like isoform X1 [K01242; EC 3.2.2.6, 2.4.99.20]
* CALM2 (132761503): calmodulin-2 [K02183]
* CALML4 (132762423): calmodulin-like protein 4 isoform X1 [K02183]
* CALM1 (132763375): calmodulin-1 [K02183]
* 132764302: calmodulin-1 [K02183]
* CALML6 (132764867): calmodulin-like protein 6 [K02183]
* 132775648: calmodulin-A-like [K02183]
* 132779757: calmodulin-like [K02183]
* CALM3 (132781835): calmodulin-3 [K02183]
* NGF (132773331): beta-nerve growth factor [K02582]
* PRKCA (132767769): protein kinase C alpha type [K02677; EC 2.7.11.13]
* NTRK1 (132764609): high affinity nerve growth factor receptor [K03176; EC 2.7.10.1]
* 132766419: proteinase-activated receptor 1-like [K03914]
* F2R (132767064): proteinase-activated receptor 1 [K03914]
* 132762777: B2 bradykinin receptor-like [K03916]
* CHRM1 (132764264): muscarinic acetylcholine receptor M1 [K04129]
* CHRM2 (132775814): muscarinic acetylcholine receptor M2 [K04130]
* CHRM3 (132761212): muscarinic acetylcholine receptor M3 isoform X1 [K04131]
* CHRM5 (132765812): muscarinic acetylcholine receptor M5 [K04133]
* ADRA1A (132782450): alpha-1A adrenergic receptor [K04135]
* ADRA1D (132777093): alpha-1D adrenergic receptor [K04137]
* ADRB1 (132770966): beta-1 adrenergic receptor [K04141]
* ADRB2 (132768810): beta-2 adrenergic receptor [K04142]
* ADRB3 (132782466): beta-3 adrenergic receptor [K04143]
* DRD1 (132768830): D(1A) dopamine receptor [K04144]
* HRH1 (132769219): histamine H1 receptor [K04149]
* HRH2 (132769019): histamine H2 receptor [K04150]
* 132775329: octopamine receptor-like [K04150]
* 132779135: octopamine receptor-like [K04150]
* HTR2C (132762879): 5-hydroxytryptamine receptor 2C isoform X1 [K04157]
* HTR2B (132770388): 5-hydroxytryptamine receptor 2B [K04157]
* HTR2A (132771478): 5-hydroxytryptamine receptor 2A [K04157]
* HTR4 (132768792): 5-hydroxytryptamine receptor 4 isoform X1 [K04160]
* HTR5A (132778983): 5-hydroxytryptamine receptor 5A [K04161]
* HTR6 (132764770): 5-hydroxytryptamine receptor 6 [K04162]
* HTR7 (132770161): 5-hydroxytryptamine receptor 7 [K04163]
* 132777106: 5-hydroxytryptamine receptor 7-like [K04163]
* AGTR1 (132770615): type-1 angiotensin II receptor [K04166]
* GRPR (132771697): gastrin-releasing peptide receptor [K04169]
* CXCR4 (132775215): C-X-C chemokine receptor type 4 isoform X1 [K04189]
* CCKAR (132775401): cholecystokinin receptor type A [K04194]
* CCKBR (132772344): gastrin/cholecystokinin type B receptor [K04195]
* EDNRA (132776814): endothelin-1 receptor [K04197]
* 132762973: endothelin receptor type B-like [K04198]
* EDNRB (132771470): endothelin receptor type B [K04198]
* NTSR1 (132773057): neurotensin receptor type 1 [K04211]
* TACR1 (132782379): substance-P receptor [K04222]
* TACR2 (132771181): substance-K receptor isoform X1 [K04223]
* TACR3 (132776952): neuromedin-K receptor [K04224]
* AVPR1A (132776200): vasopressin V1a receptor [K04226]
* AVPR1B (132772640): vasopressin V1b receptor [K04227]
* OXTR (132769374): oxytocin receptor [K04229]
* PTGER1 (132768476): prostaglandin E2 receptor EP1 subtype [K04258]
* PTGER3 (132774041): prostaglandin E2 receptor EP3 subtype [K04260]
* PTGFR (132774069): prostaglandin F2-alpha receptor [K04262]
* TBXA2R (132780373): thromboxane A2 receptor [K04264]
* ADORA2A (132781197): adenosine receptor A2a [K04266]
* ADORA2B (132763410): adenosine receptor A2b [K04267]
* PTAFR (132780325): platelet-activating factor receptor [K04279]
* 132773169: thyrotropin-releasing hormone receptor-like [K04282]
* TRHR (132775059): thyrotropin-releasing hormone receptor [K04282]
* 132783164: thyrotropin-releasing hormone receptor-like [K04282]
* 132779318: leukotriene B4 receptor 2-like [K04297]
* CYSLTR1 (132763150): cysteinyl leukotriene receptor 1 [K04322]
* CACNA1A (132768731): voltage-dependent P/Q-type calcium channel subunit alpha-1A isoform X1 [K04344]
* 132768719: cAMP-dependent protein kinase catalytic subunit alpha-like [K04345; EC 2.7.11.11]
* PRKACB (132774078): cAMP-dependent protein kinase catalytic subunit beta isoform X1 [K04345; EC 2.7.11.11]
* PPP3CB (132771320): serine/threonine-protein phosphatase 2B catalytic subunit beta isoform isoform X1 [K04348; EC 3.1.3.16]
* PPP3CA (132776964): protein phosphatase 3 catalytic subunit alpha isoform X1 [K04348; EC 3.1.3.16]
* PPP3CC (132782714): serine/threonine-protein phosphatase 2B catalytic subunit gamma isoform isoform X1 [K04348; EC 3.1.3.16]
* EGF (132776917): pro-epidermal growth factor [K04357]
* FGF3 (132760722): fibroblast growth factor 3 [K04358]
* FGF4 (132761855): fibroblast growth factor 4 [K04358]
* FGF7 (132762384): fibroblast growth factor 7 [K04358]
* FGF16 (132763109): fibroblast growth factor 16 [K04358]
* FGF10 (132766969): fibroblast growth factor 10 [K04358]
* FGF8 (132770880): fibroblast growth factor 8 isoform X1 [K04358]
* FGF9 (132772143): fibroblast growth factor 9 [K04358]
* FGF6 (132775415): fibroblast growth factor 6 [K04358]
* FGF20 (132775450): fibroblast growth factor 20 [K04358]
* FGF5 (132777273): fibroblast growth factor 5 [K04358]
* FGF22 (132780472): fibroblast growth factor 22 [K04358]
* FGF18 (132781815): fibroblast growth factor 18 [K04358]
* PDGFA (132780030): platelet-derived growth factor subunit A [K04359]
* NTRK2 (132767314): BDNF/NT-3 growth factors receptor isoform X1 [K04360; EC 2.7.10.1]
* EGFR (132778525): epidermal growth factor receptor [K04361; EC 2.7.10.1]
* FGFR1 (132782814): fibroblast growth factor receptor 1 isoform X1 [K04362; EC 2.7.10.1]
* PDGFRA (132776647): platelet-derived growth factor receptor alpha [K04363; EC 2.7.10.1]
* NFATC1 (132774662): nuclear factor of activated T-cells, cytoplasmic 1 isoform X1 [K04446]
* CAMK2A (132768951): calcium/calmodulin-dependent protein kinase type II subunit alpha isoform X1 [K04515; EC 2.7.11.17]
* CAMK2G (132771306): calcium/calmodulin-dependent protein kinase type II subunit gamma isoform X1 [K04515; EC 2.7.11.17]
* CAMK2D (132776902): calcium/calmodulin-dependent protein kinase type II subunit delta isoform X1 [K04515; EC 2.7.11.17]
* CAMK2B (132782657): calcium/calmodulin-dependent protein kinase type II subunit beta isoform X1 [K04515; EC 2.7.11.17]
* GRM1 (132761035): metabotropic glutamate receptor 1 isoform X1 [K04603]
* GRM5 (132772244): metabotropic glutamate receptor 5 isoform X1 [K04604]
* 132765931: guanine nucleotide-binding protein G(s) subunit alpha-like [K04632]
* 132765935: guanine nucleotide-binding protein G(s) subunit alpha-like [K04632]
* GNAL (132774711): guanine nucleotide-binding protein G(olf) subunit alpha [K04633]
* 132767334: guanine nucleotide-binding protein G(q) subunit alpha [K04634]
* GNA11 (132781065): guanine nucleotide-binding protein subunit alpha-11 [K04635]
* 132767337: guanine nucleotide-binding protein subunit alpha-14 [K04636]
* GNA15 (132781064): guanine nucleotide-binding protein subunit alpha-15 [K04637]
* SPHK1 (132768583): sphingosine kinase 1 [K04718; EC 2.7.1.91]
* SPHK2 (132777851): sphingosine kinase 2 [K04718; EC 2.7.1.91]
* 132762611: nicotinic acetylcholine receptor alpha-7 [K04809]
* 132762612: nicotinic acetylcholine receptor alpha-7 [K04809]
* 132764205: nicotinic acetylcholine receptor alpha-7 [K04809]
* 132768089: nicotinic acetylcholine receptor alpha-7 [K04809]
* CACNA1B (132763864): voltage-dependent N-type calcium channel subunit alpha-1B [K04849]
* CACNA1C (132775772): voltage-dependent L-type calcium channel subunit alpha-1C isoform X1 [K04850]
* CACNA1D (132769269): voltage-dependent L-type calcium channel subunit alpha-1D isoform X1 [K04851]
* CACNA1E (132774390): voltage-dependent R-type calcium channel subunit alpha-1E [K04852]
* CACNA1F (132767858): voltage-dependent L-type calcium channel subunit alpha-1F isoform X1 [K04853]
* CACNA1G (132768665): voltage-dependent T-type calcium channel subunit alpha-1G isoform X1 [K04854]
* CACNA1H (132782099): voltage-dependent T-type calcium channel subunit alpha-1H isoform X1 [K04855]
* CACNA1I (132775967): voltage-dependent T-type calcium channel subunit alpha-1I isoform X1 [K04856]
* CACNA1S (132773753): LOW QUALITY PROTEIN: voltage-dependent L-type calcium channel subunit alpha-1S [K04857]
* ITPR1 (132769383): inositol 1,4,5-trisphosphate receptor type 1 [K04958]
* ITPR2 (132776516): inositol 1,4,5-trisphosphate receptor type 2 isoform X1 [K04959]
* ITPR3 (132773708): inositol 1,4,5-trisphosphate receptor type 3 isoform X1 [K04960]
* RYR1 (132780560): ryanodine receptor 1 [K04961]
* RYR2 (132761211): ryanodine receptor 2 [K04962]
* RYR3 (132765794): ryanodine receptor 3 [K04963]
* MCOLN1 (132768001): mucolipin-1 [K04992]
* MCOLN2 (132774092): mucolipin 2 [K04993]
* ERBB2 (132778279): receptor tyrosine-protein kinase erbB-2 [K05083; EC 2.7.10.1]
* ERBB3 (132768203): receptor tyrosine-protein kinase erbB-3 [K05084; EC 2.7.10.1]
* ERBB4 (132778358): receptor tyrosine-protein kinase erbB-4 [K05085; EC 2.7.10.1]
* PDGFRB (132768948): platelet-derived growth factor receptor beta isoform X1 [K05089; EC 2.7.10.1]
* FGFR2 (132771014): fibroblast growth factor receptor 2 isoform X1 [K05093; EC 2.7.10.1]
* 132771374: fibroblast growth factor receptor 3 isoform X1 [K05094; EC 2.7.10.1]
* FGFR4 (132769044): fibroblast growth factor receptor 4 [K05095; EC 2.7.10.1]
* 132763093: vascular endothelial growth factor receptor kdr-like [K05096; EC 2.7.10.1]
* FLT1 (132772117): vascular endothelial growth factor receptor 1 [K05096; EC 2.7.10.1]
* FLT4 (132768941): vascular endothelial growth factor receptor 3 isoform X1 [K05097; EC 2.7.10.1]
* 132776653: vascular endothelial growth factor receptor 2-like [K05098; EC 2.7.10.1]
* 132777234: vascular endothelial growth factor receptor 2-like [K05098; EC 2.7.10.1]
* MET (132776257): hepatocyte growth factor receptor [K05099; EC 2.7.10.1]
* MST1R (132769109): macrophage-stimulating protein receptor [K05100; EC 2.7.10.1]
* NTRK3 (132762301): NT-3 growth factor receptor isoform X1 [K05101; EC 2.7.10.1]
* RET (132771276): proto-oncogene tyrosine-protein kinase receptor Ret [K05126; EC 2.7.10.1]
* GRIN1 (132763613): glutamate receptor ionotropic, NMDA 1 isoform X1 [K05208]
* GRIN2A (132782098): glutamate receptor ionotropic, NMDA 2A [K05209]
* GRIN2B (132776025): glutamate receptor ionotropic, NMDA 2B [K05210]
* GRIN2C (132768646): glutamate receptor ionotropic, NMDA 2C [K05211]
* GRIN2D (132777870): glutamate receptor ionotropic, NMDA 2D [K05212]
* GRIN3A (132767494): glutamate receptor ionotropic, NMDA 3A [K05213]
* GRIN3B (132781154): glutamate receptor ionotropic, NMDA 3B [K05214]
* P2RX1 (132763482): P2X purinoceptor 1 [K05215]
* P2RX2 (132780387): P2X purinoceptor 2 [K05216]
* P2RX3 (132761905): P2X purinoceptor 3 [K05217]
* P2RX4 (132781326): P2X purinoceptor 4 isoform X1 [K05218]
* P2RX5 (132763400): P2X purinoceptor 5 [K05219]
* P2RX7 (132781324): P2X purinoceptor 7 isoform X1 [K05220]
* P2RX6 (132781254): P2X purinoceptor 6 [K05221]
* VEGFA (132761296): vascular endothelial growth factor A, long form isoform X1 [K05448]
* VEGFB (132764415): vascular endothelial growth factor B [K05448]
* 132780528: vascular endothelial growth factor A [K05448]
* VEGFD (132771690): vascular endothelial growth factor D [K05449]
* VEGFC (132776719): vascular endothelial growth factor C isoform X1 [K05449]
* PDGFD (132772192): LOW QUALITY PROTEIN: platelet-derived growth factor D [K05450]
* PDGFC (132776776): platelet-derived growth factor C [K05450]
* GDNF (132766934): glial cell line-derived neurotrophic factor [K05452]
* HGF (132776534): hepatocyte growth factor isoform X1 [K05460]
* 132769906: D(1) dopamine receptor-like [K05840]
* DRD5 (132776378): D(1B) dopamine receptor [K05840]
* 132782602: D(1) dopamine receptor-like [K05840]
* 132782652: D(1) dopamine receptor-like [K05840]
* SLC8A1 (132761539): sodium\/calcium exchanger 1 isoform X1 [K05849]
* 132764410: sodium\/calcium exchanger 1-like [K05849]
* SLC8A3 (132767165): sodium\/calcium exchanger 3 isoform X1 [K05849]
* SLC8A2 (132780191): sodium\/calcium exchanger 2 isoform X1 [K05849]
* ATP2B3 (132767832): plasma membrane calcium-transporting ATPase 3 isoform X1 [K05850; EC 7.2.2.10]
* ATP2B2 (132769215): plasma membrane calcium-transporting ATPase 2 isoform X1 [K05850; EC 7.2.2.10]
* 132770181: plasma membrane calcium-transporting ATPase 1-like [K05850; EC 7.2.2.10]
* ATP2B4 (132773650): plasma membrane calcium-transporting ATPase 4 isoform X1 [K05850; EC 7.2.2.10]
* ATP2B1 (132776110): plasma membrane calcium-transporting ATPase 1 isoform X1 [K05850; EC 7.2.2.10]
* PLN (132760918): cardiac phospholamban [K05852]
* ATP2A3 (132763481): sarcoplasmic/endoplasmic reticulum calcium ATPase 3 [K05853; EC 7.2.2.10]
* ATP2A1 (132777963): sarcoplasmic/endoplasmic reticulum calcium ATPase 1 [K05853; EC 7.2.2.10]
* ATP2A2 (132781335): sarcoplasmic/endoplasmic reticulum calcium ATPase 2 isoform X1 [K05853; EC 7.2.2.10]
* PLCD4 (132773877): 1-phosphatidylinositol 4,5-bisphosphate phosphodiesterase delta-4 [K05857; EC 3.1.4.11]
* PLCD3 (132778333): 1-phosphatidylinositol 4,5-bisphosphate phosphodiesterase delta-3 isoform X1 [K05857; EC 3.1.4.11]
* PLCD1 (132779010): 1-phosphatidylinositol 4,5-bisphosphate phosphodiesterase delta-1 isoform X1 [K05857; EC 3.1.4.11]
* 132764411: 1-phosphatidylinositol 4,5-bisphosphate phosphodiesterase beta-3-like [K05858; EC 3.1.4.11]
* PLCB2 (132765970): 1-phosphatidylinositol 4,5-bisphosphate phosphodiesterase beta-2 [K05858; EC 3.1.4.11]
* PLCB1 (132781449): 1-phosphatidylinositol 4,5-bisphosphate phosphodiesterase beta-1 isoform X1 [K05858; EC 3.1.4.11]
* PLCB4 (132781466): 1-phosphatidylinositol 4,5-bisphosphate phosphodiesterase beta-4 [K05858; EC 3.1.4.11]
* PLCG2 (132783040): 1-phosphatidylinositol 4,5-bisphosphate phosphodiesterase gamma-2 isoform X1 [K05859; EC 3.1.4.11]
* PLCE1 (132771096): 1-phosphatidylinositol 4,5-bisphosphate phosphodiesterase epsilon-1 isoform X1 [K05860; EC 3.1.4.11]
* PLCZ1 (132775662): 1-phosphatidylinositol 4,5-bisphosphate phosphodiesterase zeta-1 [K05861; EC 3.1.4.11]
* 132775663: 1-phosphatidylinositol 4,5-bisphosphate phosphodiesterase zeta-1-like [K05861; EC 3.1.4.11]
* VDAC1 (132768880): voltage-dependent anion-selective channel protein 1 [K05862]
* SLC25A5 (132762839): ADP\/ATP translocase 2 [K05863]
* 132771634: ADP\/ATP translocase 2-like [K05863]
* SLC25A31 (132775480): ADP\/ATP translocase 4 [K05863]
* SLC25A4 (132776699): ADP\/ATP translocase 1 [K05863]
* TNNC1 (132766684): troponin C, slow skeletal and cardiac muscles [K05865]
* CAMK4 (132767197): calcium/calmodulin-dependent protein kinase type IV isoform X1 [K05869; EC 2.7.11.17]
* 132781075: calcium/calmodulin-dependent protein kinase type IV-like isoform X1 [K05869; EC 2.7.11.17]
* PTK2B (132761642): LOW QUALITY PROTEIN: protein-tyrosine kinase 2-beta [K05871; EC 2.7.10.2]
* PPP3R1 (132780504): calcineurin subunit B type 1 [K06268]
* 132779199: uncharacterized protein LOC132779199 [K06856]
* PHKA1 (132762912): phosphorylase kinase alpha/beta subunit [K07190]
* PHKA2 (132771711): phosphorylase kinase alpha/beta subunit [K07190]
* PHKB (132783251): phosphorylase kinase alpha/beta subunit [K07190]
* ADCY1 (132778512): adenylate cyclase type 1 isoform X1 [K08041; EC 4.6.1.1]
* ADCY2 (132774200): adenylate cyclase type 2 [K08042; EC 4.6.1.1]
* ADCY3 (132761631): adenylate cyclase type 3 [K08043; EC 4.6.1.1]
* ADCY4 (132777697): adenylate cyclase type 4 isoform X1 [K08044; EC 4.6.1.1]
* ADCY7 (132783079): adenylate cyclase type 7 [K08047; EC 4.6.1.1]
* ADCY8 (132775114): adenylate cyclase type 8 isoform X1 [K08048; EC 4.6.1.1]
* ADCY9 (132782057): adenylate cyclase type 9 [K08049; EC 4.6.1.1]
* TGFA (132782524): protransforming growth factor alpha [K08774]
* CAMK1 (132769477): calcium/calmodulin-dependent protein kinase type 1 [K08794; EC 2.7.11.17]
* CAMK1G (132773588): calcium/calmodulin-dependent protein kinase type 1G isoform X1 [K08794; EC 2.7.11.17]
* CAMK1D (132776510): calcium/calmodulin-dependent protein kinase type 1D [K08794; EC 2.7.11.17]
* PPIF (132771283): peptidyl-prolyl cis-trans isomerase F, mitochondrial [K09565; EC 5.2.1.8]
* TNNC2 (132772954): troponin C, skeletal muscle [K12042]
* NOS1 (132781320): nitric oxide synthase 1 [K13240; EC 1.14.13.39]
* NOS2 (132763536): nitric oxide synthase, inducible [K13241; EC 1.14.13.39]
* NOS3 (132779125): nitric oxide synthase 3 [K13242; EC 1.14.13.39]
* PDE1B (132768156): dual specificity calcium/calmodulin-dependent 3',5'-cyclic nucleotide phosphodiesterase 1B isoform X1 [K13755; EC 3.1.4.17]
* 132771788: dual specificity calcium/calmodulin-dependent 3',5'-cyclic nucleotide phosphodiesterase 1A-like [K13755; EC 3.1.4.17]
* PDE1A (132777677): dual specificity calcium/calmodulin-dependent 3',5'-cyclic nucleotide phosphodiesterase 1A isoform X1 [K13755; EC 3.1.4.17]
* PDE1C (132778569): dual specificity calcium/calmodulin-dependent 3',5'-cyclic nucleotide phosphodiesterase 1C isoform X1 [K13755; EC 3.1.4.17]
* TPCN2 (132768976): two pore calcium channel protein 2 [K14077]
* VDAC2 (132771294): voltage-dependent anion-selective channel protein 2 isoform X1 [K15040]
* VDAC3 (132782483): voltage-dependent anion-selective channel protein 3 [K15041]
* TFEB (132773680): transcription factor EB [K15590]
* 132763490: calcium release-activated calcium channel protein 2 [K16057]
* ORAI2 (132763491): calcium release-activated calcium channel protein 2 [K16057]
* ORAI3 (132777735): calcium release-activated calcium channel protein 2 [K16057]
* STIM1 (132772338): stromal interaction molecule 1 isoform X1 [K16059]
* TPCN1 (132781300): two pore calcium channel protein 1 [K16896]
* NFATC2 (132773129): nuclear factor of activated T-cells, cytoplasmic 2 isoform X1 [K17332]
* NFATC3 (132783354): nuclear factor of activated T-cells, cytoplasmic 3 isoform X1 [K17333]
* NFATC4 (132777699): nuclear factor of activated T-cells, cytoplasmic 4 [K17334]
* PDGFB (132775954): platelet-derived growth factor subunit B isoform X1 [K17386]
* STIM2 (132776331): stromal interaction molecule 2 isoform X1 [K18196]
* FGF1 (132768852): fibroblast growth factor 1 isoform X1 [K18496]
* FGF2 (132776870): fibroblast growth factor 2 [K18497]
* PRKCB (132781913): protein kinase C beta type isoform X1 [K19662; EC 2.7.11.13]
* PRKCG (132777885): protein kinase C gamma type [K19663; EC 2.7.11.13]
* MCU (132771148): calcium uniporter protein, mitochondrial isoform X1 [K20858]
* FGF23 (132775416): fibroblast growth factor 23 [K22428]
* FGF21 (132779384): fibroblast growth factor 21 [K22429]
* FGF19 (132768956): fibroblast growth factor 19 [K22603]
* SLN (132770065): sarcolipin [K22642]
* MST1 (132769125): hepatocyte growth factor-like protein [K23441]
* 132767956: calsequestrin 2 [K23445]
* TRDN (132774764): triadin [K23449]
* CASQ1 (132764233): calsequestrin 1 [K23468]
